L-threonine biosynthesis in Saccharomycodes ludwigii

Class: Amino-acid biosynthesis. Proteins placed by automatic annotation (unreviewed entries).

Sub-pathway: L-threonine from L-aspartate
Step 2 of 5: aspartate-semialdehyde dehydrogenase (EC 1.2.1.11). Genes: SCODWIG_00771 (A0A376B4G4)
  L-aspartate 4-semialdehyde + phosphate + NADP(+) = 4-phospho-L-aspartate + NADPH + H(+) [RHEA:24284]
Step 3 of 5: homoserine dehydrogenase (EC 1.1.1.3). Genes: SCODWIG_00407 (A0A376B1T3)
  L-homoserine + NADP(+) = L-aspartate 4-semialdehyde + NADPH + H(+) [RHEA:15761]
Step 4 of 5: homoserine kinase (EC 2.7.1.39). Genes: SCODWIG_03995 (A0A376BC10)
  L-homoserine + ATP = O-phospho-L-homoserine + ADP + H(+) [RHEA:13985]
Step 5 of 5: threonine synthase (EC 4.2.3.1). Genes: SCODWIG_01805 (A0A376B6E7)
  O-phospho-L-homoserine + H2O = L-threonine + phosphate [RHEA:10840]
